Glycolysis in Lepeophtheirus salmonis

Class: Carbohydrate degradation. Proteins placed by automatic annotation (unreviewed entries).

Sub-pathway: D-glyceraldehyde 3-phosphate and glycerone phosphate from D-glucose
Step 1 of 4: hexokinase (EC 2.7.1.1); glucokinase (EC 2.7.1.2). Genes: LSAA_1537 (A0A7R8CAC6), LSAA_8934 (A0A7R8CXU3), LSAA_6652 (A0A7R8H5J6)
  D-glucose + ATP = D-glucose 6-phosphate + ADP + H(+) [RHEA:17825]
  a D-hexose + ATP = a D-hexose 6-phosphate + ADP + H(+) [RHEA:22740]
  D-fructose + ATP = D-fructose 6-phosphate + ADP + H(+) [RHEA:16125]
Step 2 of 4: glucose-6-phosphate isomerase (EC 5.3.1.9). Genes: pgi (LSAA_6902, A0A7R8CTA5)
  alpha-D-glucose 6-phosphate = beta-D-fructose 6-phosphate [RHEA:11816]
Step 3 of 4: 6-phosphofructokinase (EC 2.7.1.11). Genes: LSAA_755 (A0A7R8GZI7), LSAA_651 (A0A7R8H0A2)
  beta-D-fructose 6-phosphate + ATP = beta-D-fructose 1,6-bisphosphate + ADP + H(+) [RHEA:16109]
Step 4 of 4: fructose-bisphosphate aldolase (EC 4.1.2.13). Genes: ALF (C1BTI7), LSAA_6464 (A0A7R8CMR8), LSAA_13980 (A0A7R8D4S1)
  beta-D-fructose 1,6-bisphosphate = D-glyceraldehyde 3-phosphate + dihydroxyacetone phosphate [RHEA:14729]

Sub-pathway: D-glyceraldehyde 3-phosphate from glycerone phosphate
Step 1 of 1: triose-phosphate isomerase (EC 5.3.1.1). Genes: TPIS (C1BV50), TPISB (D3PHG8), LSAA_3308 (A0A7R8CJ13)
  D-glyceraldehyde 3-phosphate = dihydroxyacetone phosphate [RHEA:18585]

Sub-pathway: pyruvate from D-glyceraldehyde 3-phosphate
Step 1 of 5: glyceraldehyde-3-phosphate dehydrogenase (phosphorylating) (EC 1.2.1.12); glyceraldehyde-3-phosphate dehydrogenase (NAD(P)(+)) (phosphorylating) (EC 1.2.1.59). Genes: G3P (A7TZ41)
  D-glyceraldehyde 3-phosphate + phosphate + NAD(+) = (2R)-3-phospho-glyceroyl phosphate + NADH + H(+) [RHEA:10300]
Step 2 of 5: phosphoglycerate kinase (EC 2.7.2.3). Genes: LSAA_4995 (A0A7R8CNY2)
  (2R)-3-phosphoglycerate + ATP = (2R)-3-phospho-glyceroyl phosphate + ADP [RHEA:14801]
Step 3 of 5: phosphoglycerate mutase (2,3-diphosphoglycerate-dependent) (EC 5.4.2.11); phosphoglycerate mutase (2,3-diphosphoglycerate-independent) (EC 5.4.2.12); glyceraldehyde-3-phosphate dehydrogenase (phosphorylating) (EC 1.2.1.12); glyceraldehyde-3-phosphate dehydrogenase (NAD(P)(+)) (phosphorylating) (EC 1.2.1.59). Genes: LSAA_2901 (A0A7R8CFQ9)
  (2R)-2-phosphoglycerate = (2R)-3-phosphoglycerate [RHEA:15901]
  D-glyceraldehyde 3-phosphate + phosphate + NAD(+) = (2R)-3-phospho-glyceroyl phosphate + NADH + H(+) [RHEA:10300]
Step 5 of 5: pyruvate kinase (EC 2.7.1.40). Genes: LSAA_1477 (A0A7R8CAE4), LSAA_5751 (A0A7R8CKG0)
  pyruvate + ATP = phosphoenolpyruvate + ADP + H(+) [RHEA:18157]

Not placed at a step:
Other members. Genes: A7TZ71, LSAA_4099 (A0A7R8CIE7), LSAA_10748 (A0A7R8CXG1), LSAA_5567 (A0A7R8H3H5), LSAA_4823 (A0A7R8H3P8), LSAA_7783 (A0A7R8H5U5), LSAA_9265 (A0A817J4E4)
